Porphyrin metabolism - Pyrococcus furiosus DSM 3638
KEGG pathway pfu00860
Organism: Pyrococcus furiosus DSM 3638 (Prokaryotes > Archaea > Methanobacteriota > Pyrococcus)
Genes are placed on KEGG's reference pathway by orthology. The organism may not use every step.
Class: Metabolism > Metabolism of cofactors and vitamins

Porphyrins are a group of chemical compounds with the backbone ring structure consisting of four linked pyrrole units. Metal complexes of porphyrins, as well as those of corrinoids with the one-carbon shorter ring structure, play important biological roles. They include iron-containing heme, magnesium-containing chlorophyll, nickel-containing coenzyme F430 and cobalt-containing cobamide (such as vitamin B12 coenzyme) as shown in this map.

Cobalamin biosynthesis, cobyrinate a,c-diamide => cobalamin (module M00122, partly present):
(1) Cob(II)yrinate a,c diamide => Adenosyl cobyrinate a,c diamide. 2 ATP + 2 Cob(II)yrinate a,c diamide + [Reduced NADPH---hemoprotein reductase] <=> 2 Triphosphate + 2 Adenosyl cobyrinate a,c diamide + [Oxidized NADPH---hemoprotein reductase] (R12184, EC 2.5.1.17). Catalysed by cob(I)alamin adenosyltransferase: PF2038.
(2) Adenosyl cobyrinate a,c diamide => Adenosyl cobyrinate hexaamide. Adenosyl cobyrinate a,c diamide + 4 L-Glutamine + 4 ATP + 4 H2O <=> Adenosyl cobyrinate hexaamide + 4 L-Glutamate + 4 Orthophosphate + 4 ADP (R05225, EC 6.3.5.10). Catalysed by adenosylcobyric acid synthase: PF0301.
(3) Adenosyl cobyrinate hexaamide => Adenosyl cobinamide. ATP + Adenosyl cobyrinate hexaamide + (R)-1-Aminopropan-2-ol <=> ADP + Orthophosphate + Adenosyl cobinamide (R07302, EC 6.3.1.10). Catalysed by adenosylcobinamide-phosphate synthase: PF0296.
(4) Adenosyl cobinamide => Adenosyl cobinamide phosphate. Reaction R05221 or R06558. No gene is listed for this step.
Alternative to steps 3-4: Adenosyl cobyrinate hexaamide => Adenosyl cobinamide phosphate. Adenosyl cobyrinate hexaamide + D-1-Aminopropan-2-ol O-phosphate + ATP <=> Adenosyl cobinamide phosphate + ADP + Orthophosphate (R06529, EC 6.3.1.10). Catalysed by adenosylcobinamide-phosphate synthase: PF0296.
(5) Adenosyl cobinamide phosphate => Adenosine-GDP-cobinamide. Adenosyl cobinamide phosphate + GTP <=> Adenosine-GDP-cobinamide + Diphosphate (R05222, EC 2.7.7.62). Catalysed by adenosylcobinamide-phosphate guanylyltransferase: PF0300.
(6) New starting compound: Dimethylbenzimidazole => N1-(5-Phospho-alpha-D-ribosyl)-5,6-dimethylbenzimidazole. Reaction R04148. No gene is listed for this step.
(7) N1-(5-Phospho-alpha-D-ribosyl)-5,6-dimethylbenzimidazole => alpha-Ribazole. Reaction R04594. No gene is listed for this step.
(8) Adenosine-GDP-cobinamide + alpha-Ribazole => Cobamide coenzyme. Cobamide coenzyme + GMP <=> Adenosine-GDP-cobinamide + alpha-Ribazole (R05223, EC 2.7.8.26). Catalysed by adenosylcobinamide-GDP ribazoletransferase: PF0299, PF0836.

Further reactions:
L-Glutamate => L-Glutamyl-tRNA(Glu). tRNA(Glu) + L-Glutamate + ATP <=> L-Glutamyl-tRNA(Glu) + Diphosphate + AMP (R05578, EC 6.1.1.17). Catalysed by glutamyl-tRNA synthetase: PF1753.
Cob(I)yrinate a,c diamide => Adenosyl cobyrinate a,c diamide. Cob(I)yrinate a,c diamide + ATP <=> Adenosyl cobyrinate a,c diamide + Triphosphate (R05220, EC 2.5.1.17). Catalysed by cob(I)alamin adenosyltransferase: PF2038.
Adenosyl cobinamide => Adenosyl cobyrinate hexaamide. Adenosyl cobyrinate hexaamide + (R)-1-Aminopropan-2-ol <=> Adenosyl cobinamide + H2O (R05226, EC 3.5.1.90). Catalysed by adenosylcobinamide hydrolase: PF0305.
Cob(I)alamin => Cobamide coenzyme. ATP + Cob(I)alamin <=> Triphosphate + Cobamide coenzyme (R01492, EC 2.5.1.17). Catalysed by cob(I)alamin adenosyltransferase: PF2038.
Cobinamide => Adenosyl cobinamide. ATP + Cobinamide <=> Triphosphate + Adenosyl cobinamide (R07268, EC 2.5.1.17). Catalysed by cob(I)alamin adenosyltransferase: PF2038.

Compounds on the reference map, across all species:
L-Glutamate; Heme; Glycine; L-Threonine; Cobamide coenzyme; 5-Aminolevulinate; Bilirubin; Biliverdin; Cytochrome c; Cob(II)alamin; Siroheme; Cob(I)alamin; Porphobilinogen; Aquacob(III)alamin; Hydroxymethylbilane; Uroporphyrinogen III; Protoporphyrinogen IX; Hemoglobin; Chlorophyllide; Protoporphyrin; Precorrin 2; Uroporphyrin III; 4,5-Dioxopentanoate; Cyanocobalamin; Protochlorophyllide; L-Glutamyl-tRNA(Glu); Transferrin[Fe(II)]2; Dimethylbenzimidazole; Transferrin[Fe(III)]2; (R)-1-Aminopropan-2-ol; Coproporphyrinogen III; Aminoimidazole ribotide; Magnesium protoporphyrin; (S)-4-Amino-5-oxopentanoate; D-1-Aminopropan-2-ol O-phosphate; Magnesium protoporphyrin monomethyl ester; N1-(5-Phospho-alpha-D-ribosyl)-5,6-dimethylbenzimidazole; Chlorophyll a; Chlorophyll b; Uroporphyrinogen I; Uroporphyrin I; Coproporphyrinogen I; Coproporphyrin I; Coproporphyrin III; Precorrin 3A; Cobyrinate; Cobinamide; alpha-Ribazole; Coenzyme F430; Sirohydrochlorin; Apoferritin; Apotransferrin; Oxyhemoglobin; Myoglobin; Cytochrome a; Catalase; Peroxidase; (3Z)-Phycocyanobilin; Bilirubin beta-diglucuronide; L-Urobilinogen; I-Urobilinogen; D-Urobilinogen; L-Urobilin; Urobilin; D-Urobilin; Pheophytin a; Bacteriopheophytin; (3Z)-Phycoerythrobilin; (3Z)-Phytochromobilin; Precorrin 6Y; Precorrin 6X; Hydrogenobyrinate; Precorrin 3B; Precorrin 4; Precorrin 8X; Precorrin 5; Hydrogenobyrinate a,c diamide; Cob(II)yrinate a,c diamide; Cob(I)yrinate a,c diamide; Adenosyl cobyrinate a,c diamide; Adenosyl cobyrinate hexaamide; Adenosyl cobinamide; Adenosyl cobinamide phosphate; Adenosine-GDP-cobinamide; Bacteriochlorophyll a; Bacteriochlorophyll b; Cobalt-sirohydrochlorin; Cobalt-precorrin 4; Cobalt-precorrin 6; Cobalt-dihydro-precorrin 6; Cobalt-precorrin 8; 15,16-Dihydrobiliverdin; 13(1)-Hydroxy-magnesium-protoporphyrin IX 13-monomethyl ester; 13(1)-Oxo-magnesium-protoporphyrin IX 13-monomethyl ester; Divinylprotochlorophyllide; Divinyl chlorophyllide a; Divinylchlorophyll a; Zn-Bacteriochlorophyll a; L-Threonine O-3-phosphate; Fe2+; Fe3+; Heme A; Heme O; Cobalt-precorrin 5A; Cobalt-precorrin 5B; Cobalt-precorrin 7; 7(1)-Hydroxychlorophyllide a; Chlorophyllide b; Cobalt-factor III; Pheophorbide a; Red chlorophyll catabolite; Pyropheophorbide a; Primary fluorescent chlorophyll catabolite; 7(1)-Hydroxychlorophyll a; 3-Vinylbacteriochlorophyllide a; 3-Hydroxyethylbacteriochlorophyllide a; 3-Hydroxyethylchlorophyllide a; Bacteriochlorophyllide a; Bacteriochlorophyllide b; 8-Ethyl-12-methyl-3-vinylbacteriochlorophyllide d; Bacteriochlorophyllide d; Bacteriochlorophyllide c; Bacteriochlorophyll d; Bacteriochlorophyll c; Ferritin; 5-Oxo-delta-bilirubin; Geranylgeranyl bacteriochlorophyllide a; Fe-coproporphyrin III; 8,12-Diethyl-3-vinylbacteriochlorophyllide d; 12-Ethyl-8-propyl-3-vinylbacteriochlorophyllide d; 12-Ethyl-8-isobutyl-3-vinylbacteriochlorophyllide d; 8-Ethyl-12-methylbacteriochlorophyllide d; 8,12-Diethylbacteriochlorophyllide d; 12-Ethyl-8-propylbacteriochlorophyllide d; 12-Ethyl-8-isobutylbacteriochlorophyllide d; Geranylgeranyl bacteriochlorophyllide b; Nickel-sirohydrochlorin; Nickel-sirohydrochlorin a,c-diamide; 15,17(3)-Seco-F430-17(3)-acid; Bacteriochlorophyllide e; Biliverdin-IX-delta; Biliverdin-IX-beta; 5-Hydroxybenzimidazole; 12,18-Didecarboxysiroheme; Dihydro-heme d1; Heme d1; 5-Methoxybenzimidazole; 5-Methoxy-6-methylbenzimidazole

Related pathways:
Purine metabolism; Alanine, aspartate and glutamate metabolism; Glycine, serine and threonine metabolism; Riboflavin metabolism
